EMBL GEMs Zobellia uliginosa MAR 2009 138, a genome-scale metabolic model of Zobellia uliginosa MAR 2009 138: subsystems with one or two reactions
The model file names no subsystems; reactions are grouped by the subsystem or pathway that their identifiers have in BiGG, VMH, KEGG or MetaCyc, so a group may be only a fragment of its pathway.

Ubiquinone and other terpenoid-quinone biosynthesis
- 2-Oxoglutarate + H+ + Isochorismate → 2-Succinyl-6-hydroxy-2,4-cyclohexadiene-1-carboxylate + CO2 + Pyruvate in the cytosol. 2 succinyl 6 hydroxy 2 4 cyclohexadiene 1 carboxylate synthase (EC 2.2.1.9, 2.5.1.64, 4.1.1.71), encoded by WP_038233295.1.

Urea cycle and metabolism of amino groups
- 4-Aminobutanal + H2O + Nicotinamide adenine dinucleotide phosphate → 4-Aminobutanoate + 2 H+ + Nicotinamide adenine dinucleotide phosphate - reduced in the cytosol. 4-Aminobutyraldehyde:NAD+ oxidoreductase (EC 1.2.1.3), encoded by WP_038238582.1.

Aminosugars metabolism
- N-Acetyl-D-glucosamine 6-phosphate ⇌ N-Acetyl-D-glucosamine 1-phosphate in the cytosol. Phosphoacetylglucosamine mutase (EC 5.4.2.3), no gene assigned.

Carbohydrate Metabolism
- (S)-2-Acetolactate + H+ → CO2 + R Acetoin in the cytosol. Acetolactate decarboxylase (EC 4.1.1.5), encoded by WP_038231939.1.

Nucleotides
- DAMP + DATP ⇌ 2 DADP in the cytosol. Adenylate kinase (d form), encoded by WP_081889249.1.
- ATP + H+ + Sulfate → Adenosine 5'-phosphosulfate + Diphosphate in the cytosol. Sulfate adenylyltransferase (EC 2.7.7.4), encoded by WP_038235216.1 and WP_038235218.1.

Coenzymes and prosthetic groups
- 5-amino-1-(5-phospho-D-ribosyl)imidazole + H2O → 4-Amino-5-hydroxymethyl-2-methylpyrimidine + Glycolaldehyde + 0.5 O2 + Phosphate in the cytosol. 4 amino 5 hydroxymethyl 2 methylpyrimidine synthetase, encoded by WP_038233937.1.

IMP Biosynthesis
- 5-amino-1-(5-phospho-D-ribosyl)imidazole + CO2 ⇌ 5-amino-1-(5-phospho-D-ribosyl)imidazole-4-carboxylate + H+ in the cytosol. Phosphoribosylaminoimidazole carboxylase (EC 4.1.1.21), encoded by WP_038238089.1 and WP_038238091.1.

Stickland Reaction
- 2-Oxoglutarate + D-Alanine ⇌ D-Glutamate + Pyruvate in the cytosol. D-alanine transaminase (EC 2.6.1.21), encoded by WP_038233357.1.

Glycerolipid metabolism
- D-Glyceraldehyde + H+ + Nicotinamide adenine dinucleotide phosphate - reduced → Glycerol + Nicotinamide adenine dinucleotide phosphate in the cytosol. Alcohol dehydrogenase  glycerol  NADP (EC 1.1.1.72), encoded by WP_038239462.1.
- D-Glyceraldehyde + H2O + Nicotinamide adenine dinucleotide → (R)-Glycerate + 2 H+ + Nicotinamide adenine dinucleotide - reduced in the cytosol. D-Glyceraldehyde dehydrogenase (EC 1.2.1.3), encoded by WP_038238582.1.

Redox Metabolism
- Formaldehyde + H2O + Nicotinamide adenine dinucleotide → Formate + 2 H+ + Nicotinamide adenine dinucleotide - reduced in the cytosol. Aldehyde dehydrogenase  formaldehyde  NAD (EC 1.2.1.46), encoded by WP_038232563.1.

Starch metabolism
- 199 H2O + Amylose (n=300 repeat units, alpha-1,4-glc) → 100 D-Glucose + 100 Maltose in the extracellular space. Amylose hydrolysis by alpha-1,4-amylase, encoded by WP_038233408.1.

Glycine, serine and threonine metabolism
- Betaine aldehyde + H2O + Nicotinamide adenine dinucleotide → Glycine betaine + 2 H+ + Nicotinamide adenine dinucleotide - reduced in the cytosol. Betaine-aldehyde dehydrogenase (EC 1.2.1.8), encoded by WP_038231818.1.
- Glycine + H+ + Lipoylprotein → CO2 + S Aminomethyldihydrolipoylprotein in the cytosol. Glycine-cleavage complex (EC 1.4.4.2), no gene assigned.

Alternate Carbon and Nitrogen source, Amines and Polyamines Metabolism
- Betaine aldehyde + H2O + Nicotinamide adenine dinucleotide phosphate → Glycine betaine + 2 H+ + Nicotinamide adenine dinucleotide phosphate - reduced in the cytosol. Betaine-aldehyde dehydrogenase (EC 1.2.1.8), encoded by WP_038231818.1.
- H2O + Choline sulfate → Choline + H+ + Sulfate in the cytosol. CHOLINE-SULFATASE-RXN (EC 3.1.6.6), encoded by WP_051915197.1.

Transport, ABC system
- ATP [cytosol] + H2O [cytosol] + Choline sulfate [periplasm] → ADP [cytosol] + H+ [cytosol] + Phosphate [cytosol] + Choline sulfate [cytosol]. Choline sulfate ABC transporter, no gene assigned.

Purine metabolism
- ATP + Deoxyadenosine → ADP + DAMP + H+ in the cytosol. Deoxyadenosine kinase (EC 2.7.1.76), encoded by WP_038235239.1.
- ATP + Deoxyguanosine → ADP + DGMP + H+ in the cytosol. Deoxyguanosine kinase (EC 2.7.1.113, 2.7.1.145, 2.7.1.74), encoded by WP_038238028.1.

UTP/CTP de novo Synthesis
- (S)-Dihydroorotate + Menaquinone 6 ⇌ Orotate + Menaquinol 6 in the cytosol. DHORD3 (EC 1.3.3.1), no gene assigned.

Tetrahydrobiopterin
- H+ + Nicotinamide adenine dinucleotide - reduced + 6,7-Dihydrobiopterin → Nicotinamide adenine dinucleotide + Tetrahydrobiopterin in the cytosol. 6,7-dihydropteridine reductase (EC 1.5.1.34), encoded by WP_038232854.1.

Photosynthesis
- H+ + Nicotinamide adenine dinucleotide phosphate + 2 Reduced ferredoxin ⇌ Nicotinamide adenine dinucleotide phosphate - reduced + 2 Oxidized ferredoxin in the cytosol. Ferredoxin---NADP+ reductase (EC 1.18.1.2), no gene assigned.

Putative Transporters
- D-Galactarate [extracellular space] + H+ [extracellular space] ⇌ D-Galactarate [cytosol] + H+ [cytosol]. D-galactarte transport via proton symport, reversible, no gene assigned.

One carbon pool by folate
- 5,6,7,8-Tetrahydrofolate + S Aminomethyldihydrolipoylprotein → 5,10-Methylenetetrahydrofolate + Ammonium + Dihydrolipolprotein in the cytosol. Glycine cleavage complex (EC 2.1.2.10), encoded by WP_038234544.1 or (WP_038234544.1 and WP_038237936.1).

Membrane Metabolism
- 5 L Glutamyl L alanine → L-Alanine + 5-Oxoproline in the cytosol. GGLUCT2, no gene assigned.

Glycogen Metabolism
- 1124 H2O + Glycogen (n=1500 repeat units) (glc alpha 1,4/6 glc) → 750 D-Glucose + 375 Maltose in the extracellular space. Glycogen hydrolysis by samylases, encoded by WP_038233408.1.

Terpenoid backbone biosynthesis
- Hydroxymethylglutaryl CoA → Acetoacetate + Acetyl-CoA in the cytosol. Hydroxymethylglutaryl-CoA lyase (EC 4.1.3.4), encoded by WP_038238781.1.

Fatty acid elongation
- Acetyl-CoA + 20 H+ + 7 Malonyl-CoA + 14 Nicotinamide adenine dinucleotide phosphate - reduced → 7 CO2 + 8 Coenzyme A + 6 H2O + Hexadecanoate (n-C16:0) + 14 Nicotinamide adenine dinucleotide phosphate in the cytosol. B-ketoacyl synthetase (palmitate, n-C16:0) (EC 2.3.1.85), encoded by WP_038236507.1 and WP_038238073.1.

Respiratory chain
- D-Lactate + Menaquinone 6 → Pyruvate + Menaquinol 6 in the cytosol. LDH D1, encoded by WP_038233046.1.

Laminarine Metabolism
- 14 H2O + Laminarin (n=30 repeat units, beta -1,3 glc) → 15 Laminaribiose in the extracellular space. Laminarinase (extracellular), encoded by WP_038232081.1.

Other
- H+ + Ammonia ⇌ Ammonium in the cytosol. Ammomnium proton dissociation, spontaneous (no gene).

Biomass and maintenance functions
- ATP + H2O → ADP + H+ + Phosphate in the cytosol. Nucleoside-triphosphatase (ATP) (EC 3.6.4.9), encoded by WP_038232527.1 or WP_038234937.1 or WP_038239944.1.
- ATP + H2O → ADP + H+ + Phosphate in the cytosol. ATP maintenance requirement (EC 3.6.1.15, 3.6.1.3, 3.6.1.5), spontaneous (no gene).

Nitrite metabolism
- Nitrate + Reduced thioredoxin → H2O + Nitrite + Oxidized thioredoxin in the cytosol. NTRARz, encoded by WP_038232628.1.

Glutathione metabolism
- ATP + 2 H2O + 5-Oxoproline → ADP + L-Glutamate + H+ + Phosphate in the cytosol. 5-Oxoproline amidohydrolase (ATP-hydrolysing) (ir) (EC 3.5.2.9), no gene assigned.

Photorespiration/Glyoxylate Degredation
- H+ + Oxalate → CO2 + Formate in the cytosol. Oxalate decarboxylase (EC 4.1.1.2), encoded by WP_038231907.1.

Gluconeogenesis
- H+ + Pyruvate + Lipoamide → CO2 + S-Acetyldihydrolipoamide in the cytosol. Pyruvate dehydrogenase (lipoamide) (EC 1.2.4.1), encoded by WP_038233123.1 or WP_038234644.1.
- Coenzyme A + S-Acetyldihydrolipoamide ⇌ Acetyl-CoA + Dihydrolipoamide in the cytosol. Pyruvate dehydrogenase (dihydrolipoamide) reversible (EC 2.3.1.12), no gene assigned.

Homogentisate Pathway
- O2 + L-Phenylalanine + Tetrahydrobiopterin → H2O + L-Tyrosine + 6,7-Dihydrobiopterin in the cytosol. L-Phenylalanine,tetrahydrobiopterin:oxygen oxidoreductase (4-hydroxylating) Phenylalanine, tyrosine and tryptophan biosynthesis EC:1.14.16.1, encoded by WP_038235434.1.

Respiration
- ATP + Diphosphate → ADP + Inorganic triphosphate in the cytosol. Polyphosphate kinase, encoded by WP_038234592.1 or WP_038238734.1.
- ATP + Phosphate → ADP + Diphosphate in the cytosol. Polyphosphate kinase, encoded by WP_038234592.1 or WP_038238734.1.

Vitamin B6 metabolism
- O2 + Pyridoxine → Hydrogen peroxide + Pyridoxal in the cytosol. Pyridoxine oxidase (EC 1.4.3.5), encoded by WP_038233535.1 or WP_038234596.1.

Pyridoxine Metabolism
- 2 Hydrogen peroxide + Pyridoxamine → 2 H2O + Ammonium + 0.5 O2 + Pyridoxal in the cytosol. Pyridoxal oxidase (EC 1.4.3.5), encoded by WP_038234596.1.

Pentose and glucuronate interconversions
- H+ [extracellular space] + Ribitol [extracellular space] → H+ [cytosol] + Ribitol [cytosol]. Ribitol transport in via proton symporter, no gene assigned.
- Nicotinamide adenine dinucleotide + Ribitol ⇌ H+ + Nicotinamide adenine dinucleotide - reduced + D-Ribulose in the cytosol. Ribitol dehydrogenase (EC 1.1.1.56), encoded by WP_038232496.1.

Fructose and mannose metabolism
- H+ [extracellular space] + L-Rhamnose [extracellular space] → H+ [cytosol] + L-Rhamnose [cytosol]. L-rhamnose transport via proton symport, encoded by WP_038234345.1.
- Nicotinamide adenine dinucleotide + D-Sorbitol → D-Fructose + H+ + Nicotinamide adenine dinucleotide - reduced in the cytosol. D sorbitol dehydrogenase  D fructose producing (EC 1.1.1.15), encoded by WP_038232577.1.

Secondary transporters
- H+ [extracellular space] + D-Sorbitol [extracellular space] → H+ [cytosol] + D-Sorbitol [cytosol]. D sorbitol transport in via proton symport, encoded by WP_038232166.1.

Oxidoreduction of electron transfer metabolites
- H+ + Nicotinamide adenine dinucleotide phosphate - reduced + Succinyl-CoA ⇌ Coenzyme A + Nicotinamide adenine dinucleotide phosphate + Succinic semialdehyde in the cytosol. Succinyl-coA reductase (NADPH) (EC 1.2.1.76), encoded by WP_038231818.1.

SUCC transport
- ATP [cytosol] + H2O [cytosol] + Succinate [extracellular space] → ADP [cytosol] + H+ [cytosol] + Phosphate [cytosol] + Succinate [cytosol]. Succinate transport via ABC system, encoded by WP_051915371.1.

SUC transport
- ATP [cytosol] + H2O [cytosol] + Sucrose [extracellular space] → ADP [cytosol] + H+ [cytosol] + Phosphate [cytosol] + Sucrose [cytosol]. Sucrose transport in via ABC transport, no gene assigned.

Lipopolysaccharide biosynthesis
- DTDP-L-rhamnose + Nicotinamide adenine dinucleotide phosphate ⇌ DTDP-4-dehydro-6-deoxy-L-mannose + H+ + Nicotinamide adenine dinucleotide phosphate - reduced in the cytosol. DTDP-4-dehydrorhamnose reductase (EC 1.1.1.133), encoded by WP_038236801.1.

Cofactor and Prosthetic Group Metabolism
- Hydrogen peroxide + Reduced thioredoxin → 2 H2O + Oxidized thioredoxin in the cytosol. Hydrogen peroxide reductase (thioredoxin) (EC 1.11.1.16), encoded by WP_038233209.1 and WP_038237640.1.

Aminosugar metabolism
- H2O + UDP-N-acetyl-D-glucosamine → N-Acetyl-D-mannosamine + H+ + UDP in the cytosol. UDP-N-acetyl-D-glucosamine 2-epimerase (Hydrolysis) (EC 5.1.3.7), encoded by WP_038236825.1.

Xylan Metabolism
- H2O + Xylan (12 backbone units, 3 glcur side chain) → Xylan (4 backbone units, 1 glcur side chain) + Xylan (8 backbone units, 2 glcur side chain) in the extracellular space. Xylanase (endo-acting) (extracellular), encoded by WP_038232165.1 or WP_038233419.1.
- H2O + Xylan (8 backbone units, 2 glcur side chain) → 2 Xylan (4 backbone units, 1 glcur side chain) in the extracellular space. Xylanase (endo-acting) (extracellular), encoded by WP_038232165.1 or WP_038233419.1.